Fatty acid biosynthesis in Allorhizobium ampelinum S4

Class: Lipid metabolism. Proteins placed by automatic annotation (unreviewed entries).

Member: enoyl-[acyl-carrier-protein] reductase (NADH) (EC 1.3.1.9). Genes: fabI (Avi_1021, B9JSN0), fabI (Avi_0179, B9JYL2)
  a 2,3-saturated acyl-[ACP] + NAD(+) = a (2E)-enoyl-[ACP] + NADH + H(+) [RHEA:10240]
Member: 3-oxoacyl-[acyl-carrier-protein] reductase (EC 1.1.1.100). Genes: fabG (Avi_1528, B9JUU7)
  a (3R)-hydroxyacyl-[ACP] + NADP(+) = a 3-oxoacyl-[ACP] + NADPH + H(+) [RHEA:17397]
Member: beta-ketoacyl-[acyl-carrier-protein] synthase I (EC 2.3.1.41); beta-ketoacyl-[acyl-carrier-protein] synthase II (EC 2.3.1.179). Genes: fabF (Avi_1531, B9JUU9)
  a fatty acyl-[ACP] + malonyl-[ACP] + H(+) = a 3-oxoacyl-[ACP] + holo-[ACP] + CO2 [RHEA:22836]
  (9Z)-hexadecenoyl-[ACP] + malonyl-[ACP] + H(+) = 3-oxo-(11Z)-octadecenoyl-[ACP] + holo-[ACP] + CO2 [RHEA:55040]
Other members. Genes: accB (Avi_1788, B9JVK4), Avi_5625 (B9K1G8), Avi_5866 (B9K213), accB (Avi_7654, B9K5U0)
